Protoheme biosynthesis in Dendrothele bispora CBS 962.96

Class: Porphyrin-containing compound metabolism. Proteins placed by automatic annotation (unreviewed entries).

Sub-pathway: protoheme from protoporphyrin-IX
Step 1 of 1: protoporphyrin ferrochelatase (EC 4.98.1.1). Genes: K435DRAFT_713517 (A0A4S8MRP9)
  heme b + 2 H(+) = protoporphyrin IX + Fe(2+) [RHEA:22584]
